ZNF180: predicted functional interactions
Reactome functional interaction network. Organism: Homo sapiens.

- ZNF180 has a predicted functional interaction (classifier score) with SP5 (0.89), VEZF1 (0.88), YY2 (0.89), ZBTB11 (0.88), ZBTB3 (0.89), ZBTB40 (0.89), ZBTB41 (0.89), ZBTB42 (0.89), ZBTB47 (0.89), ZFP2 (0.89), ZKSCAN1 (0.89), ZKSCAN4 (0.88), ZNF100 (0.89), ZNF101 (0.89), ZNF112 (0.92), ZNF114 (0.89), ZNF141 (0.89), ZNF142 (0.89), ZNF165 (0.89), ZNF169 (0.89), ZNF17 (0.90), ZNF181 (0.89), ZNF221 (0.90), ZNF222 (0.90), ZNF223 (0.89), ZNF224 (0.90), ZNF225 (0.90), ZNF227 (0.92), ZNF230 (0.90), ZNF232 (0.89), ZNF236 (0.89), ZNF254 (0.89), ZNF263 (0.89), ZNF273 (0.89), ZNF275 (0.89), ZNF32 (0.89), ZNF322 (0.88), ZNF358 (0.89), ZNF383 (0.89), ZNF394 (0.89), ZNF397 (0.89), ZNF408 (0.89), ZNF430 (0.89), ZNF433 (0.89), ZNF44 (0.89), ZNF441 (0.89), ZNF442 (0.89), ZNF443 (0.88), ZNF449 (0.89), ZNF460 (0.88), ZNF479 (0.89), ZNF486 (0.91), ZNF490 (0.89), ZNF492 (0.89), ZNF502 (0.89), ZNF506 (0.89), ZNF517 (0.89), ZNF519 (0.89), ZNF554 (0.89), ZNF562 (0.89), ZNF563 (0.88), ZNF566 (0.90), ZNF567 (0.90), ZNF57 (0.89), ZNF575 (0.89), ZNF584 (0.89), ZNF597 (0.89), ZNF613 (0.89), ZNF614 (0.89), ZNF625 (0.89), ZNF626 (0.89), ZNF627 (0.89), ZNF652 (0.88), ZNF660 (0.89), ZNF664 (0.89), ZNF670 (0.89), ZNF671 (0.88), ZNF676 (0.89), ZNF679 (0.89), ZNF680 (0.88), ZNF682 (0.89), ZNF692 (0.89), ZNF697 (0.89), ZNF700 (0.89), ZNF707 (0.89), ZNF709 (0.88), ZNF713 (0.89), ZNF714 (0.89), ZNF716 (0.89), ZNF718 (0.89), ZNF730 (0.89), ZNF732 (0.89), ZNF736 (0.89), ZNF737 (0.88), ZNF749 (0.89), ZNF780A (0.89), ZNF79 (0.89), ZNF791 (0.89), ZNF799 (0.88), ZNF80 (0.89), ZNF829 (0.88), ZNF83 (0.89), ZNF844 (0.89), ZNF883 (0.89), ZNF92 (0.89), ZNF98 (0.89), ZSCAN16 (0.89), ZSCAN22 (0.89), ZSCAN26 (0.88), ZSCAN4 (0.88), ZSCAN9 (0.88).